# Citrate cycle (TCA cycle) - Calothrix sp. NIES-2098
KEGG pathway caln00020
Organism: Calothrix sp. NIES-2098 (Prokaryotes > Bacteria > Cyanobacteriota > Calothrix)
The steps and any description are KEGG's general ones. This genome's genes are matched to them by orthology.
Class: Metabolism > Carbohydrate metabolism

The citrate cycle (TCA cycle, Krebs cycle) is an important aerobic pathway for the final steps of the oxidation of carbohydrates and fatty acids. The cycle starts with acetyl-CoA, the activated form of acetate, derived from glycolysis and pyruvate oxidation for carbohydrates and from beta oxidation of fatty acids. The two-carbon acetyl group in acetyl-CoA is transferred to the four-carbon compound of oxaloacetate to form the six-carbon compound of citrate. In a series of reactions two carbons in citrate are oxidized to CO2 and the reaction pathway supplies NADH for use in the oxidative phosphorylation and other metabolic processes. The pathway also supplies important precursor metabolites including 2-oxoglutarate. At the end of the cycle the remaining four-carbon part is transformed back to oxaloacetate. According to the genome sequence data, many organisms seem to lack genes for the full cycle, but contain genes for specific segments.

## Citrate cycle, first carbon oxidation, oxaloacetate => 2-oxoglutarate (module M00010, complete in this genome)
(1) Oxaloacetate + Acetyl-CoA <=> Citrate. Citrate + CoA <=> Acetyl-CoA + H2O + Oxaloacetate (R00351, EC 2.3.3.1). Catalysed by citrate synthase: NIES2098_45150.
(2) Citrate <=> Isocitrate. Citrate <=> cis-Aconitate + H2O (R01325, EC 4.2.1.3). Catalysed by aconitate hydratase 2 / 2-methylisocitrate dehydratase: NIES2098_46890. Then: Isocitrate <=> cis-Aconitate + H2O (R01900, EC 4.2.1.3). Catalysed by aconitate hydratase 2 / 2-methylisocitrate dehydratase: NIES2098_46890. Alternatively: Citrate <=> Isocitrate (R01324, EC 4.2.1.3). Catalysed by aconitate hydratase 2 / 2-methylisocitrate dehydratase: NIES2098_46890.
(3) Isocitrate => 2-Oxoglutarate. Isocitrate + NADP+ <=> Oxalosuccinate + NADPH + H+ (R01899, EC 1.1.1.42). Catalysed by isocitrate dehydrogenase: icd (NIES2098_42360). Then: Oxalosuccinate <=> 2-Oxoglutarate + CO2 (R00268, EC 1.1.1.42). Catalysed by isocitrate dehydrogenase: icd. Alternatively: Isocitrate + NADP+ <=> 2-Oxoglutarate + CO2 + NADPH + H+ (R00267, EC 1.1.1.42). Catalysed by isocitrate dehydrogenase: icd.

## Pyruvate oxidation, pyruvate => acetyl-CoA (module M00307, complete in this genome)
(1) Pyruvate + Thiamin diphosphate => 2-(alpha-Hydroxyethyl)thiamine diphosphate. Pyruvate + Thiamin diphosphate <=> 2-(alpha-Hydroxyethyl)thiamine diphosphate + CO2 (R00014, EC 1.2.4.1). Catalysed by pyruvate dehydrogenase E1 component subunit alpha: NIES2098_36240; pyruvate dehydrogenase E1 component subunit beta: NIES2098_47520.
(2) 2-(alpha-Hydroxyethyl)thiamine diphosphate + Enzyme N6-(lipoyl)lysine <=> [Dihydrolipoyllysine-residue acetyltransferase] S-acetyldihydrolipoyllysine + Thiamin diphosphate (R03270, EC 1.2.4.1). Catalysed by pyruvate dehydrogenase E1 component subunit alpha: NIES2098_36240; pyruvate dehydrogenase E1 component subunit beta: NIES2098_47520.
(3) [Dihydrolipoyllysine-residue acetyltransferase] S-acetyldihydrolipoyllysine <=> Acetyl-CoA + Enzyme N6-(dihydrolipoyl)lysine. Acetyl-CoA + Enzyme N6-(dihydrolipoyl)lysine <=> CoA + [Dihydrolipoyllysine-residue acetyltransferase] S-acetyldihydrolipoyllysine (R02569, EC 2.3.1.12). Catalysed by pyruvate dehydrogenase E2 component (dihydrolipoyllysine-residue acetyltransferase): NIES2098_52130.
- Alternative to steps 1-3: Pyruvate => Acetyl-CoA. Pyruvate + CoA + NAD+ <=> Acetyl-CoA + CO2 + NADH + H+ (R00209, EC 1.2.1.104). Catalysed by pyruvate dehydrogenase E1 component subunit alpha: NIES2098_36240; pyruvate dehydrogenase E1 component subunit beta: NIES2098_47520; dihydrolipoyl dehydrogenase: NIES2098_12160; pyruvate dehydrogenase E2 component (dihydrolipoyllysine-residue acetyltransferase): NIES2098_52130. Alternatively: 2 Reduced ferredoxin + Acetyl-CoA + CO2 + 2 H+ <=> 2 Oxidized ferredoxin + Pyruvate + CoA (R01196, EC 1.2.7.1). Catalysed by pyruvate-ferredoxin/flavodoxin oxidoreductase: nifJ (NIES2098_53350), NIES2098_67510. Alternatively: Pyruvate + CoA + Oxidized flavodoxin <=> Acetyl-CoA + CO2 + Reduced flavodoxin (R10866, EC 1.2.8.1). Catalysed by pyruvate-ferredoxin/flavodoxin oxidoreductase: nifJ, NIES2098_67510.
(4) Enzyme N6-(dihydrolipoyl)lysine <=> Enzyme N6-(lipoyl)lysine. Enzyme N6-(dihydrolipoyl)lysine + NAD+ <=> Enzyme N6-(lipoyl)lysine + NADH + H+ (R07618, EC 1.8.1.4). Catalysed by dihydrolipoyl dehydrogenase: NIES2098_12160.

## Citrate cycle (TCA cycle, Krebs cycle) (module M00009, partly present)
(1) Acetyl-CoA + Oxaloacetate <=> Citrate. Reaction R00351 (NIES2098_45150), as in step 1 of module M00010.
(2) Citrate <=> Isocitrate. Reaction R01325 (NIES2098_46890), as in step 2 of module M00010. Then: Reaction R01900 (NIES2098_46890), as in step 2 of module M00010. Alternatively: Reaction R01324 (NIES2098_46890), as in step 2 of module M00010.
(3) Isocitrate => 2-Oxoglutarate. Reaction R01899 (icd), as in step 3 of module M00010. Then: Reaction R00268 (icd), as in step 3 of module M00010. Alternatively: Reaction R00267 (icd), as in step 3 of module M00010.
(4) 2-Oxoglutarate + Enzyme N6-(lipoyl)lysine => [Dihydrolipoyllysine-residue succinyltransferase] S-succinyldihydrolipoyllysine. Reaction R00621 then R03316 or R01700. No gene is listed for this step.
(5) [Dihydrolipoyllysine-residue succinyltransferase] S-succinyldihydrolipoyllysine <=> Succinyl-CoA + Enzyme N6-(dihydrolipoyl)lysine. Reaction R02570. No gene is listed for this step.
(6) Enzyme N6-(dihydrolipoyl)lysine <=> Enzyme N6-(lipoyl)lysine. Reaction R07618 (NIES2098_12160), as in step 4 of module M00307.
(7) Succinyl-CoA <=> Succinate. ATP + Succinate + CoA <=> ADP + Orthophosphate + Succinyl-CoA (R00405, EC 6.2.1.5). Catalysed by succinyl-CoA synthetase alpha subunit: NIES2098_02250; succinyl-CoA synthetase beta subunit: NIES2098_02240.
(8) Succinate <=> Fumarate. Quinone + Succinate <=> Hydroquinone + Fumarate (R02164, EC 1.3.5.1). Catalysed by succinate dehydrogenase flavoprotein subunit: NIES2098_68270; succinate dehydrogenase iron-sulfur subunit: NIES2098_59990; succinate dehydrogenase cytochrome b subunit: NIES2098_27080.
(9) Fumarate <=> (S)-Malate. Reaction R01082. No gene is listed for this step.
(10) (S)-Malate <=> Oxaloacetate. (S)-Malate + NAD+ <=> Oxaloacetate + NADH + H+ (R00342, EC 1.1.1.37). Catalysed by malate dehydrogenase: NIES2098_61410.

## Modules complete in this genome
- Citrate cycle, first carbon oxidation, oxaloacetate => 2-oxoglutarate (M00010)
- Pyruvate oxidation, pyruvate => acetyl-CoA (M00307)
